UMP biosynthesis via de novo pathway in Thermincola carboxydiphila

Class: Pyrimidine metabolism. Proteins placed by automatic annotation (unreviewed entries).

Sub-pathway: (S)-dihydroorotate from bicarbonate
Step 1 of 3: carbamoyl-phosphate synthase (glutamine-hydrolyzing) (EC 6.3.5.5); glutaminase (EC 3.5.1.2). Genes: carA (Tfer_1014, A0A0L6W3N0)
  hydrogencarbonate + L-glutamine + 2 ATP + H2O = carbamoyl phosphate + L-glutamate + 2 ADP + phosphate + 2 H(+) [RHEA:18633]
  L-glutamine + H2O = L-glutamate + NH4(+) [RHEA:15889]
Step 1 of 3: carbamoyl-phosphate synthase (glutamine-hydrolyzing) (EC 6.3.5.5); carbamoyl-phosphate synthase (ammonia) (EC 6.3.4.16). Genes: carB (Tfer_1866, A0A0L6W2Y5), carB (Tfer_1013, A0A0L6W4W7)
  hydrogencarbonate + L-glutamine + 2 ATP + H2O = carbamoyl phosphate + L-glutamate + 2 ADP + phosphate + 2 H(+) [RHEA:18633]
  hydrogencarbonate + NH4(+) + 2 ATP = carbamoyl phosphate + 2 ADP + phosphate + 2 H(+) [RHEA:18029]
Step 2 of 3: aspartate carbamoyltransferase (EC 2.1.3.2). Genes: pyrB (Tfer_1016, A0A0L6W3I3)
  carbamoyl phosphate + L-aspartate = N-carbamoyl-L-aspartate + phosphate + H(+) [RHEA:20013]
Step 3 of 3: dihydroorotase (EC 3.5.2.3). Genes: pyrC (Tfer_1015, A0A0L6W3V4)
  (S)-dihydroorotate + H2O = N-carbamoyl-L-aspartate + H(+) [RHEA:24296]

Sub-pathway: orotate from (S)-dihydroorotate (NAD(+) route)
Step 1 of 1: dihydroorotate dehydrogenase (NAD(+)) (EC 1.3.1.14). Genes: pyrD (Tfer_1011, A0A0L6W3H9)
  (S)-dihydroorotate + NAD(+) = orotate + NADH + H(+) [RHEA:13513]
  (S)-dihydroorotate + A = orotate + AH2 [RHEA:18073]

Sub-pathway: UMP from orotate
Step 1 of 2: orotate phosphoribosyltransferase (EC 2.4.2.10). Genes: pyrE (Tfer_1009, A0A0L6W3M5)
  orotidine 5'-phosphate + diphosphate = orotate + 5-phospho-alpha-D-ribose 1-diphosphate [RHEA:10380]
Step 2 of 2: orotidine-5'-phosphate decarboxylase (EC 4.1.1.23). Genes: pyrF (Tfer_1010, A0A0L6W3U9)
  orotidine 5'-phosphate + H(+) = UMP + CO2 [RHEA:11596]

Not placed at a step:
Other members. Genes: pyrK (Tfer_1012, A0A0L6W442)
